EMBL GEMs Sneathiella glossodoripedis JCM 23214: Transport, Outer Membrane Porin
Organism: Sneathiella glossodoripedis JCM 23214
75 reactions and 5 genes.
The model file names no subsystems; reactions are grouped by the subsystem or pathway that their identifiers have in BiGG, VMH, KEGG or MetaCyc, so a group may be only a fragment of its pathway.

1. D Glycerate 2 phosphate transport via diffusion extracellular to periplasm
   D-Glycerate 2-phosphate [extracellular space] <-> D-Glycerate 2-phosphate [periplasm]
   Genes: WP_025899816.1

2. 3 Phospho D glycerate transport via diffusion extracellular to periplasm
   3-Phospho-D-glycerate [extracellular space] <-> 3-Phospho-D-glycerate [periplasm]
   Genes: WP_025899816.1

3. 5-Dehydro-D-gluconate transport via diffusion (extracellular to periplasm)
   5-Dehydro-D-gluconate [extracellular space] <-> 5-Dehydro-D-gluconate [periplasm]

4. Cisaconitat transport via diffusion extracellular to periplasm
   Cis-Aconitate [extracellular space] <-> Cis-Aconitate [periplasm]
   Genes: WP_025899816.1

5. Acetate transport via diffusion (extracellular to periplasm)
   Acetate [extracellular space] <-> Acetate [periplasm]
   Genes: WP_025897720.1 or WP_025899242.1

6. Butyrate transport via diffusion (extracellular to periplasm)
   Butyrate (n-C4:0) [extracellular space] <-> Butyrate (n-C4:0) [periplasm]
   Genes: WP_025897720.1 or WP_025899242.1

7. Calcium (Ca+2) transport via diffusion (extracellular to periplasm), EC 3.6.3.8
   Calcium [extracellular space] <-> Calcium [periplasm]
   Genes: WP_025897720.1 or WP_025899242.1

8. Choline transport via diffusion (extracellular to periplasm)
   Choline [extracellular space] <-> Choline [periplasm]

9. Chitobiose transport via diffusion (extracellular to periplasm)
   N,N'-diacetylchitobiose [extracellular space] <-> N,N'-diacetylchitobiose [periplasm]

10. Cellobiose transport transport via diffusion extracellular to periplasm
   Cellobiose [extracellular space] <-> Cellobiose [periplasm]
   Genes: WP_025899816.1

11. Cellobiose transport via permease
   Cellobiose [periplasm] -> Cellobiose [cytosol]

12. Chloride (Cl-1) transport via diffusion (extracellular to periplasm)
   Chloride [extracellular space] <-> Chloride [periplasm]
   Genes: WP_025897720.1 or WP_025899242.1

13. CO2 transport via diffusion (extracellular to periplasm)
   CO2 [extracellular space] <-> CO2 [periplasm]
   Genes: WP_025897720.1 or WP_025899242.1

14. Cobalt (Co+2) transport via diffusion (extracellular to periplasm)
   Co2+ [extracellular space] <-> Co2+ [periplasm]
   Genes: WP_025897720.1 or WP_025899242.1

15. Copper (Cu+2) transport via diffusion (extracellular to periplasm)
   Cu2+ [extracellular space] <-> Cu2+ [periplasm]
   Genes: WP_025897720.1 or WP_025899242.1

16. D-arabinose transport via diffusion (extracellular to periplasm)
   D Arabinose [extracellular space] <-> D Arabinose [periplasm]
   Genes: WP_025899816.1

17. Decanoate transport via diffusion (extracellular to periplasm)
   Decanoate (n-C10:0) [extracellular space] <-> Decanoate (n-C10:0) [periplasm]

18. Deoxyribose transport via diffusion extracellular to periplasm
   Deoxyribose [extracellular space] <-> Deoxyribose [periplasm]
   Genes: WP_025899816.1

19. Ethanolamine transport via diffusion (extracellular)
   Ethanolamine [extracellular space] <-> Ethanolamine [periplasm]

20. Ethanol transport via diffusion (extracellular to periplasm)
   Ethanol [extracellular space] <-> Ethanol [periplasm]
   Genes: WP_025897720.1 or WP_025899242.1

21. Iron (II) transport via diffusion (extracellular to periplasm)
   Fe2+ [extracellular space] <-> Fe2+ [periplasm]
   Genes: WP_025897720.1 or WP_025899242.1

22. Iron (III) transport via diffusion (extracellular to periplasm)
   Fe3+ [extracellular space] <-> Fe3+ [periplasm]
   Genes: WP_025897720.1 or WP_025899242.1

23. Formamide transport via diffusion extracellular to periplasm
   Formamide [extracellular space] <-> Formamide [periplasm]
   Genes: WP_025899816.1

24. Formate transport via diffusion (extracellular to periplasm)
   Formate [extracellular space] <-> Formate [periplasm]
   Genes: WP_025897720.1 or WP_025899242.1

25. Glycero-3-phosphocholine transport via diffusion (extracellular to periplasm)
   Sn-Glycero-3-phosphocholine [extracellular space] <-> Sn-Glycero-3-phosphocholine [periplasm]

26. Glycero-3-phosphoethanolamine transport via diffusion (extracellular to periplasm)
   Sn-Glycero-3-phosphoethanolamine [extracellular space] <-> Sn-Glycero-3-phosphoethanolamine [periplasm]

27. Glycero-3-phospho-1-inositol transport via diffusion (extracellular to periplasm)
   Sn-Glycero-3-phospho-1-inositol [extracellular space] <-> Sn-Glycero-3-phospho-1-inositol [periplasm]

28. Glycerophosphserine transport via diffusion (extracellular to periplasm)
   Glycerophosphoserine [extracellular space] <-> Glycerophosphoserine [periplasm]

29. D-galactose transport via diffusion (extracellular to periplasm)
   D-Galactose [extracellular space] <-> D-Galactose [periplasm]

30. D-galacturonate transport via diffusion (extracellular to periplasm)
   D-Galacturonate [extracellular space] <-> D-Galacturonate [periplasm]
   Genes: WP_025897720.1 or WP_025899242.1

31. Glucose transport via diffusion (extracellular to periplasm)
   D-Glucose [extracellular space] <-> D-Glucose [periplasm]

32. D-glucuronat transport via diffusion (extracellular to periplasm)
   D-Glucuronate [extracellular space] <-> D-Glucuronate [periplasm]
   Genes: WP_025897720.1 or WP_025899242.1

33. L-glutamate transport via diffusion (extracellular to periplasm)
   L-Glutamate [extracellular space] <-> L-Glutamate [periplasm]

34. Glycerol-2-phosphate transport via diffusion (extracellular to periplasm)
   Glycerol 2-phosphate [extracellular space] <-> Glycerol 2-phosphate [periplasm]

35. Glycerol transport via diffusion (extracellular to periplasm)
   Glycerol [extracellular space] <-> Glycerol [periplasm]
   Genes: WP_025897720.1 or WP_025899242.1

36. H2O transport via diffusion (extracellular to periplasm)
   H2O [extracellular space] <-> H2O [periplasm]
   Genes: WP_025897720.1 or WP_025899217.1 or WP_025899242.1 or WP_025900005.1 (can also be spontaneous)

37. H2s transport via diffusion (extracellular to periplasm)
   Hydrogen sulfide [extracellular space] <-> Hydrogen sulfide [periplasm]

38. Hydrogen transport via diffusion (extracellular to periplasm)
   H2 [extracellular space] <-> H2 [periplasm]
   Genes: WP_025897720.1 or WP_025899242.1

39. Proton transport via diffusion (extracellular to periplasm)
   H+ [extracellular space] <-> H+ [periplasm]
   Genes: WP_025897720.1 or WP_025899242.1

40. Hexanoate transport via diffusion (extracellular to periplasm)
   Hexanoate (n-C6:0) [extracellular space] <-> Hexanoate (n-C6:0) [periplasm]

41. Citrate transport via diffusion extracellular to periplasm
   Isocitrate [extracellular space] <-> Isocitrate [periplasm]
   Genes: WP_025899816.1

42. L-isoleucine transport via diffusion (extracellular to periplasm)
   L-Isoleucine [extracellular space] <-> L-Isoleucine [periplasm]
   Genes: WP_025897720.1 or WP_025899242.1

43. Inositol transport via diffusion (extracellular to periplasm)
   Myo-Inositol [extracellular space] <-> Myo-Inositol [periplasm]

44. Potassium transport via diffusion (extracellular to periplasm)
   Potassium [extracellular space] <-> Potassium [periplasm]
   Genes: WP_025897720.1 or WP_025899242.1

45. L-leucine transport via diffusion (extracellular to periplasm)
   L-Leucine [extracellular space] <-> L-Leucine [periplasm]
   Genes: WP_025897720.1 or WP_025899242.1

46. L-lysine transport via diffusion (extracellular to periplasm)
   L-Lysine [extracellular space] <-> L-Lysine [periplasm]
   Genes: WP_025897720.1 or WP_025899242.1

47. Melibiose transport via diffusion (extracellular to periplasm)
   Melibiose [extracellular space] <-> Melibiose [periplasm]

48. Methanol transport via diffusion (extracellular to periplasm)
   Methanol [extracellular space] <-> Methanol [periplasm]
   Genes: WP_025897720.1 or WP_025899242.1

49. Magnesium (Mg+2) transport via diffusion (extracellular to periplasm)
   Magnesium [extracellular space] <-> Magnesium [periplasm]
   Genes: WP_025897720.1 or WP_025899242.1

50. Manganese (Mn+2) transport via diffusion (extracellular to periplasm)
   Mn2+ [extracellular space] <-> Mn2+ [periplasm]
   Genes: WP_025897720.1 or WP_025899242.1

51. Molybdate transport via diffusion (extracellular to periplasm)
   Molybdate [extracellular space] <-> Molybdate [periplasm]
   Genes: WP_025897720.1 or WP_025899242.1

52. Sodium transport via diffusion (extracellular to periplasm)
   Sodium [extracellular space] <-> Sodium [periplasm]
   Genes: WP_025897720.1 or WP_025899242.1

53. Ammonia transport via diffusion (extracellular to periplasm)
   Ammonium [extracellular space] <-> Ammonium [periplasm]
   Genes: WP_025897720.1 or WP_025899242.1 (can also be spontaneous)

54. Nickel transport via diffusion (extracellular to periplasm)
   Nickel [extracellular space] <-> Nickel [periplasm]
   Genes: WP_025897720.1 or WP_025899242.1

55. Nitrite transport via diffusion (extracellular to periplasm)
   Nitrite [extracellular space] <-> Nitrite [periplasm]
   Genes: WP_025897720.1 or WP_025899242.1

56. Nitrate transport via diffusion (extracellular to periplasm)
   Nitrate [extracellular space] <-> Nitrate [periplasm]
   Genes: WP_025897720.1 or WP_025899242.1

57. Oxaloacetate transport via diffusion extracellular to periplasm, EC 5.3.2.2
   Oxaloacetate [extracellular space] <-> Oxaloacetate [periplasm]
   Genes: WP_025899816.1

58. Octanoate transport via diffusion (extracellular to periplasm)
   Octanoate (n-C8:0) [extracellular space] <-> Octanoate (n-C8:0) [periplasm]

59. Phenethylacetaldehyde transport via diffusion (extracellular to periplasm)
   Phenylacetaldehyde [extracellular space] <-> Phenylacetaldehyde [periplasm]

60. Phosphate transport via diffusion (extracellular to periplasm)
   Phosphate [extracellular space] <-> Phosphate [periplasm]
   Genes: WP_025897720.1 or WP_025899242.1

61. Propionate transport via diffusion
   Propionate (n-C3:0) [extracellular space] <-> Propionate (n-C3:0) [periplasm]
   Genes: WP_025897720.1 or WP_025899242.1

62. Phosphonate transport via diffusion (extracellular to periplasm)
   Phosphonate [extracellular space] <-> Phosphonate [periplasm]

63. L-Prolinylglycine transport via diffusion (extracellular to periplasm)
   L-Prolinylglycine [extracellular space] <-> L-Prolinylglycine [periplasm]

64. Pyruvate transport via diffusion (extracellular to periplasm)
   Pyruvate [extracellular space] <-> Pyruvate [periplasm]
   Genes: WP_025897720.1 or WP_025899242.1

65. Raffinose transport transport via diffusion extracellular to periplasm
   Raffinose [extracellular space] <-> Raffinose [periplasm]
   Genes: WP_025899816.1

66. Ribose transport via diffusion (extracellular to periplasm)
   D-Ribose [extracellular space] <-> D-Ribose [periplasm]

67. Sulfite transport via diffusion (extracellular to periplasm)
   Sulfite [extracellular space] <-> Sulfite [periplasm]
   Genes: WP_025897720.1 or WP_025899242.1

68. Sulfate transport via diffusion (extracellular to periplasm)
   Sulfate [extracellular space] <-> Sulfate [periplasm]
   Genes: WP_025897720.1 or WP_025899242.1

69. D-tartrate transport via diffusion (extracellular to periplasm)
   D-tartrate [extracellular space] <-> D-tartrate [periplasm]

70. Taurine transport via diffusion (extracellular to periplasm)
   Taurine [extracellular space] <-> Taurine [periplasm]
   Genes: WP_025897720.1 or WP_025899242.1

71. Tetrathionate transport via diffusion extracellular to periplasm
   Tetrathionate [extracellular space] <-> Tetrathionate [periplasm]
   Genes: WP_025899816.1

72. Thiosulfate transport via diffusion (extracellular to periplasm)
   Thiosulfate [extracellular space] <-> Thiosulfate [periplasm]
   Genes: WP_025897720.1 or WP_025899242.1

73. L-valine transport via diffusion (extracellular to periplasm)
   L-Valine [extracellular space] <-> L-Valine [periplasm]
   Genes: WP_025897720.1 or WP_025899242.1

74. L-xylulose transport via diffusion (extracellular to periplasm)
   L-Xylulose [extracellular space] <-> L-Xylulose [periplasm]

75. Zinc (Zn+2) transport via diffusion (extracellular to periplasm)
   Zinc [extracellular space] <-> Zinc [periplasm]
   Genes: WP_025897720.1 or WP_025899242.1